Protein biosynthesis > ribosome biogenesis > large ribosomal subunit (LSU) > LSU proteome > component RPL40
Glycine max, MapMan bin assignment (PLAZA 5.0)

Identifier: 17.1.2.1.43
Parent bin: Protein biosynthesis > ribosome biogenesis > large ribosomal subunit (LSU) > LSU proteome

Genes assigned to this bin (4):
- LOC100306626 (uncharacterized LOC100306626)
- LOC100794617 (ubiquitin-60S ribosomal protein L40)
- LOC100792206 (ubiquitin-60S ribosomal protein L40)
- LOC100800784 (ubiquitin-60S ribosomal protein L40)
